A KEGG organism pathway
Organism: Ostrinia nubilalis (European corn borer) (Eukaryotes > Animals > Insects > Lepidoptera)
The steps and any description are KEGG's general ones. This genome's genes are matched to them by orthology.

## Reaction sequence 1
1) UDP-glucose <=> UDP-glucuronate. UDP-glucose + H2O + 2 NAD+ <=> UDP-glucuronate + 2 NADH + 2 H+ (R00286, EC 1.1.1.22). Catalysed by UDPglucose 6-dehydrogenase: sgl (135086077).
2) UDP-glucuronate <=> beta-D-Glucuronoside. UDP-glucuronate + ROH <=> UDP + beta-D-Glucuronoside (R01383, EC 2.4.1.17). Catalysed by glucuronosyltransferase: 135071709, 135072385, UGT46A2 (135072703), UGT39B1 (135075093), 135075560, 135078058, UGT44A1 (135078067), UGT42A1 (135078069), 135078309, Ugt2 (135080626), UGT47A1 (135080661), 135081610, 135081623, 135081633, 135081634, 135081635, 135081894, 135083206, 135083260, 135083268, 135083269, 135083270, 135083282, 135083299, 135083300, 135083403, 135083420, 135083463, 135083475, 135086087.
3) beta-D-Glucuronoside => D-Glucuronate. H2O + beta-D-Glucuronoside <=> D-Glucuronate + Alcohol (R01478, EC 3.2.1.31). Catalysed by beta-glucuronidase: 135075229.
4) D-Glucuronate <=> L-Gulonate. L-Gulonate + NADP+ <=> D-Glucuronate + NADPH + H+ (R01481, EC 1.1.1.2). Catalysed by alcohol dehydrogenase (NADP+): 135080662, 135080665.
5) L-Gulonate <=> 3-Dehydro-L-gulonate. L-Gulonate + NAD+ <=> 3-Dehydro-L-gulonate + NADH + H+ (R02640, EC 1.1.1.45). Catalysed by L-gulonate 3-dehydrogenase: Had1 (135071516).
6) 3-Dehydro-L-gulonate <=> L-Xylulose. 3-Dehydro-L-gulonate <=> L-Xylulose + CO2 (R01905, EC 4.1.1.34). Catalysed by dehydro-L-gulonate decarboxylase: 135071590.
7) L-Xylulose <=> Xylitol. Xylitol + NADP+ <=> L-Xylulose + NADPH + H+ (R01904, EC 1.1.1.10). Catalysed by L-xylulose reductase: 135074528, 135074971.
8) Xylitol <=> D-Xylulose. Xylitol + NAD+ <=> D-Xylulose + NADH + H+ (R01896, EC 1.1.1.14). Catalysed by L-iditol 2-dehydrogenase: 135079448, 135079449.
9) D-Xylulose <=> D-Xylulose 5-phosphate. ATP + D-Xylulose <=> ADP + D-Xylulose 5-phosphate (R01639, EC 2.7.1.17). Catalysed by xylulokinase: 135076724.

## Further reactions
* D-Glucose 1-phosphate => UDP-glucose. UTP + D-Glucose 1-phosphate <=> Diphosphate + UDP-glucose (R00289, EC 2.7.7.9). Catalysed by UTP--glucose-1-phosphate uridylyltransferase: UGP (135081692).
* Xylitol <=> D-Xylose. Xylitol + NADP+ <=> D-Xylose + NADPH + H+ (R01431, EC 1.1.1.21). Catalysed by aldehyde reductase: 135074495, 135085982, 135086146.
* D-Xylose => D-Xylonolactone. D-Xylose + NADP+ <=> D-Xylonolactone + NADPH + H+ (R01430, EC 1.1.1.179). Catalysed by dihydrodiol dehydrogenase / D-xylose 1-dehydrogenase (NADP): 135071460, 135073052, 135073826.
* D-Xylose <=> D-Xylulose (R01432, EC 5.3.1.5). Catalysed by xylose isomerase: 135077353.
* D-Ribulose 5-phosphate <=> D-Xylulose 5-phosphate (R01529, EC 5.1.3.1). Catalysed by ribulose-phosphate 3-epimerase: Rpe (135073803).
* D-Ribulose <=> D-Ribulose 5-phosphate. ATP + D-Ribulose <=> ADP + D-Ribulose 5-phosphate (R01526, EC 2.7.1.47). Catalysed by D-ribulokinase: 135071989.
* L-Arabitol <=> L-Arabinose. L-Arabitol + NAD+ <=> L-Arabinose + NADH + H+ (R01758, EC 1.1.1.21). Catalysed by aldehyde reductase: 135074495, 135085982, 135086146.
* L-Arabitol <=> L-Arabinose. L-Arabitol + NADP+ <=> L-Arabinose + NADPH + H+ (R01759, EC 1.1.1.21). Catalysed by aldehyde reductase: 135074495, 135085982, 135086146.
* D-Arabitol <=> D-Xylulose. D-Arabitol + NADP+ <=> D-Xylulose + NADPH + H+ (R07143, EC 1.1.1.287). Catalysed by D-arabinitol dehydrogenase (NADP+): 135085690.
* D-Arabitol <=> D-Ribulose. D-Arabitol + NADP+ <=> D-Ribulose + NADPH + H+ (R07144, EC 1.1.1.287). Catalysed by D-arabinitol dehydrogenase (NADP+): 135085690.

Name of this pathway: Pentose and glucuronate interconversions - Ostrinia nubilalis (European corn borer)
KEGG pathway onu00040
Class: Metabolism > Carbohydrate metabolism

## Modules complete in this genome
* Glucuronate pathway (uronate pathway) (M00014)
